Organism: Aminobacter aminovorans KCTC 2477, genome GCF_001605015.1 (Alphaproteobacteria); 16 of 20 orthologous groups of one pathway present.

- PurF, Glutamine phosphoribosylpyrophosphate amidotransferase (COG0034; EC 2.4.2.14): AA2016_RS22665 (WP_067964093.1, 489 aa)
  5-phospho-beta-D-ribosylamine + L-glutamate + diphosphate = 5-phospho-alpha-D-ribose 1-diphosphate + L-glutamine + H2O
- PurD, Phosphoribosylamine-glycine ligase (COG0151; EC 6.3.4.13): AA2016_RS24270 (WP_067966969.1, 425 aa)
  5-phospho-beta-D-ribosylamine + glycine + ATP = N(1)-(5-phospho-beta-D-ribosyl)glycinamide + ADP + phosphate + H(+)
- PurN, Folate-dependent phosphoribosylglycinamide formyltransferase (COG0299; EC 2.1.2.2): AA2016_RS22220 (WP_067963937.1, 234 aa)
  N(1)-(5-phospho-beta-D-ribosyl)glycinamide + (6R)-10-formyltetrahydrofolate = N(2)-formyl-N(1)-(5-phospho-beta-D-ribosyl)glycinamide + (6S)-5,6,7,8-tetrahydrofolate + H(+)
- PurL1, Phosphoribosylformylglycinamidine (FGAM) synthase, synthetase domain (COG0046; EC 6.3.5.3): AA2016_RS19475 (WP_067962621.1, 741 aa)
  N(2)-formyl-N(1)-(5-phospho-beta-D-ribosyl)glycinamide + L-glutamine + ATP + H2O = 2-formamido-N(1)-(5-O-phospho-beta-D-ribosyl)acetamidine + L-glutamate + ADP + phosphate + H(+)
- PurL2, Phosphoribosylformylglycinamidine (FGAM) synthase, glutamine amidotransferase domain (COG0047; EC 6.3.5.3): AA2016_RS19455 (WP_067962610.1, 224 aa)
  N(2)-formyl-N(1)-(5-phospho-beta-D-ribosyl)glycinamide + L-glutamine + ATP + H2O = 2-formamido-N(1)-(5-O-phospho-beta-D-ribosyl)acetamidine + L-glutamate + ADP + phosphate + H(+)
- PurS, Phosphoribosylformylglycinamidine (FGAM) synthase, PurS subunit (COG1828; EC 6.3.5.3): AA2016_RS19450 (WP_067966646.1, 80 aa)
  N(2)-formyl-N(1)-(5-phospho-beta-D-ribosyl)glycinamide + L-glutamine + ATP + H2O = 2-formamido-N(1)-(5-O-phospho-beta-D-ribosyl)acetamidine + L-glutamate + ADP + phosphate + H(+)
- PurM, Phosphoribosylaminoimidazole (AIR) synthetase (COG0150; EC 6.3.3.1): AA2016_RS22215 (WP_067963935.1, 354 aa)
  2-formamido-N(1)-(5-O-phospho-beta-D-ribosyl)acetamidine + ATP = 5-amino-1-(5-phospho-beta-D-ribosyl)imidazole + ADP + phosphate + H(+)
- PurK, Phosphoribosylaminoimidazole carboxylase (NCAIR synthetase) (COG0026; EC 6.3.4.18): AA2016_RS07345 (WP_283936443.1, 360 aa)
  5-amino-1-(5-phospho-beta-D-ribosyl)imidazole + hydrogencarbonate + ATP = 5-carboxyamino-1-(5-phospho-D-ribosyl)imidazole + ADP + phosphate + 2 H(+)
- PurE, Phosphoribosylcarboxyaminoimidazole (NCAIR) mutase (COG0041; EC 5.4.99.18): AA2016_RS07350 (WP_067966062.1, 165 aa)
  5-carboxyamino-1-(5-phospho-D-ribosyl)imidazole + H(+) = 5-amino-1-(5-phospho-D-ribosyl)imidazole-4-carboxylate
- PurC, Phosphoribosylaminoimidazole-succinocarboxamide (SAICAR) synthase (COG0152; EC 6.3.2.6): AA2016_RS19445 (WP_067962607.1, 255 aa)
  5-amino-1-(5-phospho-D-ribosyl)imidazole-4-carboxylate + L-aspartate + ATP = (2S)-2-[5-amino-1-(5-phospho-beta-D-ribosyl)imidazole-4-carboxamido]succinate + ADP + phosphate + 2 H(+)
- PurB, Adenylosuccinate lyase (COG0015; EC 4.3.2.2): AA2016_RS15675 (WP_067961313.1, 433 aa)
  (1) N(6)-(1,2-dicarboxyethyl)-AMP = fumarate + AMP. (2) (2S)-2-[5-amino-1-(5-phospho-beta-D-ribosyl)imidazole-4-carboxamido]succinate = 5-amino-1-(5-phospho-beta-D-ribosyl)imidazole-4-carboxamide + fumarate
- PurH, Phosphoribosylaminoimidazolecarboxamide formyltransferase (AICAR transformylase) (COG0138; EC 2.1.2.3): AA2016_RS06265 (WP_067956508.1, 538 aa)
  (6R)-10-formyltetrahydrofolate + 5-amino-1-(5-phospho-beta-D-ribosyl)imidazole-4-carboxamide = 5-formamido-1-(5-phospho-D-ribosyl)imidazole-4-carboxamide + (6S)-5,6,7,8-tetrahydrofolate
- PurA, Adenylosuccinate synthase (COG0104; EC 6.3.4.4): AA2016_RS06885 (WP_067956749.1, 432 aa)
  IMP + L-aspartate + GTP = N(6)-(1,2-dicarboxyethyl)-AMP + GDP + phosphate + 2 H(+)
- GuaB, IMP dehydrogenase/GMP reductase (COG0516; EC 1.1.1.205): AA2016_RS20325 (WP_067963042.1, 500 aa)
  IMP + NAD(+) + H2O = XMP + NADH + H(+)
- GuaA1, GMP synthase, glutamine amidotransferase domain (COG0518; EC 6.3.5.2): AA2016_RS05185 (WP_067956171.1, 236 aa), AA2016_RS07670 (WP_067957152.1, 238 aa), AA2016_RS25610 (WP_067965113.1, 520 aa), AA2016_RS25755 (WP_067965163.1, 232 aa)
  XMP + L-glutamine + ATP + H2O = GMP + L-glutamate + AMP + diphosphate + 2 H(+)
- GuaA2, GMP synthase, PP-ATPase domain/subunit (COG0519; EC 6.3.5.2): AA2016_RS25610 (WP_067965113.1, 520 aa)
  XMP + L-glutamine + ATP + H2O = GMP + L-glutamate + AMP + diphosphate + 2 H(+)
Not found in this genome: PurT (COG0027), PurU (COG0788), PurP (COG1759), PurO (COG3363)

Pathway or system: Purine biosynthesis.
